Pathway: Glycine, serine and threonine metabolism - Bradyrhizobium dasycarpae
KEGG pathway bdy00260
Organism: Bradyrhizobium dasycarpae (Prokaryotes > Bacteria > Alphaproteobacteria > Bradyrhizobium)
The steps and any description are KEGG's general ones. This genome's genes are matched to them by orthology.
Only part of this genome's gene assignments is listed here.
Class: Metabolism > Amino acid metabolism

[Reactions]
O-Phospho-L-serine => L-Serine. O-Phospho-L-serine + H2O <=> L-Serine + Orthophosphate (R00582, EC 3.1.3.3). Catalysed by phosphoserine phosphatase: serB (ACETMP_31260).
Dihydrolipoylprotein => Lipoylprotein. Dihydrolipoylprotein + NAD+ <=> Lipoylprotein + NADH + H+ (R03815, EC 1.8.1.4). Catalysed by dihydrolipoyl dehydrogenase: lpdA (ACETMP_07600), lpdA (ACETMP_22740).
Glycine <=> Glyoxylate. Glycine + 2-Oxoglutarate <=> Glyoxylate + L-Glutamate (R00372, EC 2.6.1.44). Catalysed by alanine-glyoxylate transaminase / serine-glyoxylate transaminase / serine-pyruvate transaminase: ACETMP_21385.
Glycine => 5-Aminolevulinate. Succinyl-CoA + Glycine <=> 5-Aminolevulinate + CoA + CO2 (R00830, EC 2.3.1.37). Catalysed by 5-aminolevulinate synthase: hemA (ACETMP_19775).
L-Serine <=> Hydroxypyruvate. L-Serine + Pyruvate <=> Hydroxypyruvate + L-Alanine (R00585, EC 2.6.1.51). Catalysed by alanine-glyoxylate transaminase / serine-glyoxylate transaminase / serine-pyruvate transaminase: ACETMP_21385.
L-Serine <=> Glycine. L-Serine + Glyoxylate <=> Hydroxypyruvate + Glycine (R00588, EC 2.6.1.45). Catalysed by alanine-glyoxylate transaminase / serine-glyoxylate transaminase / serine-pyruvate transaminase: ACETMP_21385.
